MapMan bin: Protein biosynthesis > organelle machinery > plastidial ribosome > plastidial ribosome-associated proteins
Species: Spirodela polyrhiza
Database: MapMan bin assignment (PLAZA 5.0)
Identifier: 17.7.2.3
Parent bin: Protein biosynthesis > organelle machinery > plastidial ribosome
Child terms with annotated genes: Protein biosynthesis > organelle machinery > plastidial ribosome > plastidial ribosome-associated proteins > hibernation-promoting factor (PSRP1) (1); Protein biosynthesis > organelle machinery > plastidial ribosome > plastidial ribosome-associated proteins > ribosome biogenesis factor (PAC) (1); Protein biosynthesis > organelle machinery > plastidial ribosome > plastidial ribosome-associated proteins > ribosome biogenesis factor (CRASS) (1); Protein biosynthesis > organelle machinery > plastidial ribosome > plastidial ribosome-associated proteins > ribosome biogenesis factor (RsgA) (1); Protein biosynthesis > organelle machinery > plastidial ribosome > plastidial ribosome-associated proteins > ribosome biogenesis factor (CGL20) (1); Protein biosynthesis > organelle machinery > plastidial ribosome > plastidial ribosome-associated proteins > ribosome biogenesis factor (RBF1) (1); Protein biosynthesis > organelle machinery > plastidial ribosome > plastidial ribosome-associated proteins > ribosome biogenesis GTPase (RgbA) (1)

Protein biosynthesis > organelle machinery > plastidial ribosome > plastidial ribosome-associated proteins > hibernation-promoting factor (PSRP1) (1):
Spipo17G0024100

Protein biosynthesis > organelle machinery > plastidial ribosome > plastidial ribosome-associated proteins > ribosome biogenesis factor (PAC) (1):
- Spipo6G0039000

Protein biosynthesis > organelle machinery > plastidial ribosome > plastidial ribosome-associated proteins > ribosome biogenesis factor (CRASS) (1):
- Spipo1G0015500

Protein biosynthesis > organelle machinery > plastidial ribosome > plastidial ribosome-associated proteins > ribosome biogenesis factor (RsgA) (1):
Spipo0G0094300

Protein biosynthesis > organelle machinery > plastidial ribosome > plastidial ribosome-associated proteins > ribosome biogenesis factor (CGL20) (1):
Spipo25G0010800

Protein biosynthesis > organelle machinery > plastidial ribosome > plastidial ribosome-associated proteins > ribosome biogenesis factor (RBF1) (1):
- Spipo16G0021600

Protein biosynthesis > organelle machinery > plastidial ribosome > plastidial ribosome-associated proteins > ribosome biogenesis GTPase (RgbA) (1):
Spipo4G0102500
